EMBL GEMs Traorella massiliensis Marseille P3110: Alternate Carbon Metabolism
Organism: Traorella massiliensis Marseille P3110
69 reactions and 52 genes.
The model file names no subsystems; reactions are grouped by the subsystem or pathway that their identifiers have in BiGG, VMH, KEGG or MetaCyc, so a group may be only a fragment of its pathway.

1. 5-dehydro-D-gluconate reductase, EC 1.1.1.69
   5-Dehydro-D-gluconate + H+ + Nicotinamide adenine dinucleotide phosphate - reduced <=> D-Gluconate + Nicotinamide adenine dinucleotide phosphate  (cytosol)
   Genes: WP_071442081.1

2. Arbutin 6-phosphate glucohydrolase, EC 3.2.1.86
   Arbutin 6-phosphate + H2O => D-Glucose 6-phosphate + Hydroquinone  (cytosol)
   Genes: WP_071440870.1 or WP_071441149.1

3. Phosphoglucomutase, EC 5.4.2.5
   D-Glucose 1-phosphate <=> D-Glucose 6-phosphate  (cytosol)
   Genes: WP_071440800.1 or WP_071442350.1 or WP_071442796.1 or WP_071442861.1

4. Alpha,alpha-trehalose-phosphate synthase (UDP-forming), EC 2.4.1.15
   D-Glucose 6-phosphate + UDPglucose => H+ + Alpha,alpha'-Trehalose 6-phosphate + UDP  (cytosol)

5. Trehalose-6-phosphate hydrolase, EC 3.2.1.93
   H2O + Alpha,alpha'-Trehalose 6-phosphate => D-Glucose 6-phosphate + D-Glucose  (cytosol)
   Genes: WP_083383260.1

6. Xylose isomerase, EC 5.3.1.5
   D-Glucose <=> D-Fructose  (cytosol)

7. Hexokinase (D-fructose:ATP), EC 2.7.1.4
   ATP + D-Fructose => ADP + D-Fructose 6-phosphate + H+  (cytosol)

8. D-fructose 6-phosphate phosphatase
   D-Fructose 6-phosphate + H2O => D-Fructose + Phosphate  (cytosol)
   Genes: WP_071441196.1

9. N-acetylmuramate 6-phosphate hydrolase, EC 4.2.1.126
   N-acetylmuramate 6-phosphate + H2O => N-Acetyl-D-glucosamine 6-phosphate + D-Lactate  (cytosol)
   Genes: WP_071440793.1

10. N-acetylglucosamine-6-phosphate deacetylase, EC 3.5.1.25
   N-Acetyl-D-glucosamine 6-phosphate + H2O => Acetate + D-Glucosamine 6-phosphate  (cytosol)
   Genes: WP_071441551.1

11. Glucosamine-6-phosphate deaminase, EC 3.5.99.6
   D-Glucosamine 6-phosphate + H2O => D-Fructose 6-phosphate + Ammonium  (cytosol)
   Genes: WP_071441786.1

12. N-acetylmannosamine 6-phosphate epimerase, EC 5.1.3.9
   N-Acetyl-D-mannosamine 6-phosphate <=> N-Acetyl-D-glucosamine 6-phosphate  (cytosol)

13. Alcohol dehydrogenase (glycerol), EC 1.1.1.72
   D-Glyceraldehyde + H+ + Nicotinamide adenine dinucleotide - reduced <=> Glycerol + Nicotinamide adenine dinucleotide  (cytosol)
   Genes: WP_071441889.1

14. Glycerol dehydrogenase, EC 1.1.1.6
   Glycerol + Nicotinamide adenine dinucleotide => Dihydroxyacetone + H+ + Nicotinamide adenine dinucleotide - reduced  (cytosol)
   Genes: WP_071441201.1 or WP_071441416.1

15. Glycerol kinase, EC 2.7.1.30
   ATP + Glycerol => ADP + Glycerol 3-phosphate + H+  (cytosol)
   Genes: WP_071440754.1

16. Glycerol-3-phosphate dehydrogenase (NADP), EC 1.1.1.94
   Glycerol 3-phosphate + Nicotinamide adenine dinucleotide phosphate <=> Dihydroxyacetone phosphate + H+ + Nicotinamide adenine dinucleotide phosphate - reduced  (cytosol)
   Genes: WP_071442738.1

17. Tagatose-bisphosphate aldolase, EC 4.1.2.40
   D-Tagatose 1,6-biphosphate <=> Dihydroxyacetone phosphate + Glyceraldehyde 3-phosphate  (cytosol)
   Genes: WP_071441101.1 and WP_071441557.1

18. Glycerol-3-phosphatase, EC 3.1.3.21
   Glycerol 3-phosphate + H2O => Glycerol + Phosphate  (cytosol)
   Genes: WP_071441196.1

19. Alcohol dehydrogenase (butanol), EC 1.1.1, 1.1.1.-
   Nicotinamide adenine dinucleotide + Butanol <=> Butanal + H+ + Nicotinamide adenine dinucleotide - reduced  (cytosol)
   Genes: WP_071441889.1

20. Altronate hydrolase, EC 4.2.1.7
   D-Altronate => 2-Dehydro-3-deoxy-D-gluconate + H2O  (cytosol)
   Genes: WP_071441848.1

21. 2-dehydro-3-deoxygluconokinase, EC 2.7.1.45
   2-Dehydro-3-deoxy-D-gluconate + ATP => 2-Dehydro-3-deoxy-D-gluconate 6-phosphate + ADP + H+  (cytosol)
   Genes: WP_071441392.1

22. N-acetyl-D-mannosamine kinase, EC 2.7.1.60
   N-Acetyl-D-mannosamine + ATP => N-Acetyl-D-mannosamine 6-phosphate + ADP + H+  (cytosol)
   Genes: WP_071440801.1

23. L-fucose isomerase, EC 5.3.1.3
   D Arabinose <=> D-Ribulose  (cytosol)
   Genes: WP_071441014.1

24. Arginine deiminase, EC 3.5.3.6
   L-Arginine + H2O => L-Citrulline + Ammonium  (cytosol)
   Genes: WP_071441869.1

25. 6-phospho-beta-glucosidase
   H2O + 6pgg c => D-Glucose 6-phosphate + D-Glucose  (cytosol)
   Genes: WP_071440870.1 or WP_071441149.1

26. Cytidine hydrolase, EC 3.2.2.8
   Cytidine + H2O => Cytosine + D-Ribose  (cytosol)
   Genes: WP_071442771.1

27. Ribokinase, EC 2.7.1.15
   ATP + D-Ribose => ADP + H+ + Alpha-D-Ribose 5-phosphate  (cytosol)
   Genes: WP_071442106.1 or WP_071442451.1

28. Phosphopentomutase, EC 5.4.2, 5.4.2.2, 5.4.2.7
   Alpha-D-Ribose 1-phosphate <=> Alpha-D-Ribose 5-phosphate  (cytosol)
   Genes: WP_071442732.1

29. Ribose 5-phosphate phosphatase
   H2O + Alpha-D-Ribose 5-phosphate => Phosphate + D-Ribose  (cytosol)
   Genes: WP_071441196.1

30. Deoxyribokinase, EC 2.7.1.15
   ATP + Deoxyribose => 2-Deoxy-D-ribose 5-phosphate + ADP + H+  (cytosol)
   Genes: WP_071442451.1

31. Deoxyribose-phosphate aldolase, EC 4.1.2.4
   2-Deoxy-D-ribose 5-phosphate => Acetaldehyde + Glyceraldehyde 3-phosphate  (cytosol)
   Genes: WP_071442772.1

32. Aldehyde dehydrogenase (acetaldehyde, NAD), EC 1.2.1.5
   Acetaldehyde + H2O + Nicotinamide adenine dinucleotide => Acetate + 2 H+ + Nicotinamide adenine dinucleotide - reduced  (cytosol)
   Genes: WP_071441890.1

33. Phosphopentomutase 2 (deoxyribose), EC 5.4.2.7
   2-Deoxy-D-ribose 1-phosphate <=> 2-Deoxy-D-ribose 5-phosphate  (cytosol)
   Genes: WP_071442732.1

34. Fructose-1-phosphate kinase, EC 2.7.1.56
   ATP + D-Fructose 1-phosphate => ADP + D-Fructose 1,6-bisphosphate + H+  (cytosol)
   Genes: WP_071441512.1 or WP_071441914.1

35. Galactokinase, EC 2.7.1.6
   ATP + D-Galactose <=> ADP + Alpha-D-Galactose 1-phosphate + H+  (cytosol)
   Genes: WP_071442048.1

36. Glucuronate isomerase (D-glucuronate), EC 5.3.1.12
   D-Glucuronate <=> D-Fructuronate  (cytosol)
   Genes: WP_071441690.1

37. Mannonate oxidoreductase, EC 1.1.1.57
   D-Mannonate + Nicotinamide adenine dinucleotide <=> D-Fructuronate + H+ + Nicotinamide adenine dinucleotide - reduced  (cytosol)
   Genes: WP_071441689.1

38. Glucuronate isomerase (D-galacturonate), EC 5.3.1.12
   D-Galacturonate <=> D-Tagaturonate  (cytosol)
   Genes: WP_071441690.1

39. Tagaturonate reductase, EC 1.1.1.58
   D-Altronate + Nicotinamide adenine dinucleotide <=> H+ + Nicotinamide adenine dinucleotide - reduced + D-Tagaturonate  (cytosol)
   Genes: WP_071441395.1

40. Ketoinositol reductase
   Myo-Inositol + Nicotinamide adenine dinucleotide phosphate <=> H+ + Nicotinamide adenine dinucleotide phosphate - reduced + 2-Inosose  (cytosol)

41. Lactaldehyde dehydrogenase, EC 1.2.1.22
   H2O + L-Lactaldehyde + Nicotinamide adenine dinucleotide => 2 H+ + L-Lactate + Nicotinamide adenine dinucleotide - reduced  (cytosol)

42. Lacaldehyde reductase (S-propane-1,2-diol forming), EC 1.1.1.77
   H+ + L-Lactaldehyde + Nicotinamide adenine dinucleotide - reduced <=> (S)-Propane-1,2-diol + Nicotinamide adenine dinucleotide  (cytosol)
   Genes: WP_071441407.1 or WP_071441645.1 or WP_071441890.1

43. Methylisocitrate lyase, EC 4.1.3.30
   Methylisocitrate <=> Pyruvate + Succinate  (cytosol)

44. D-mannonate hydrolyase, EC 4.2.1.8
   D-Mannonate => 2-Dehydro-3-deoxy-D-gluconate + H2O  (cytosol)
   Genes: WP_071441688.1

45. 2-Oxobutanoate formate lyase, EC 2.3.1.54
   2-Oxobutanoate + Coenzyme A => Formate + Propanoyl-CoA  (cytosol)
   Genes: WP_071441317.1 or (WP_071441315.1 and WP_071441317.1)

46. 2-methylcitrate synthase, EC 2.3.3.5
   H2O + Oxaloacetate + Propanoyl-CoA => 2-Methylcitrate + Coenzyme A + H+  (cytosol)
   Genes: WP_071441854.1

47. Phosphate acetyltransferase, EC 2.3.1.8
   Phosphate + Propanoyl-CoA => Coenzyme A + Propanoyl phosphate  (cytosol)

48. Propionate kinase, EC 2.7.2.15
   ADP + Propanoyl phosphate <=> ATP + Propionate (n-C3:0)  (cytosol)
   Genes: WP_071440645.1

49. Acetate-CoA ligase (ADP-forming), EC 6.2.1.13
   ATP + Coenzyme A + Propionate (n-C3:0) => ADP + Phosphate + Propanoyl-CoA  (cytosol)

50. Phosphofructokinase, EC 2.7.1.56
   ATP + D-Tagatose 6-phosphate => ADP + H+ + D-Tagatose 1,6-biphosphate  (cytosol)
   Genes: WP_071441784.1 or (WP_071441101.1 and WP_071441557.1)

51. Phosphoglycolate phosphatase, EC 3.1.3.18
   2-Phosphoglycolate + H2O => Glycolate + Phosphate  (cytosol)
   Genes: WP_071440800.1 or WP_071440922.1

52. Phosphomannomutase, EC 5.4.2.8
   D-Mannose 1-phosphate <=> D-Mannose 6-phosphate  (cytosol)
   Genes: WP_071441240.1

53. Mannose 6-phosphate phosphatase
   H2O + D-Mannose 6-phosphate => D-Mannose + Phosphate  (cytosol)
   Genes: WP_071441196.1

54. Hexokinase (D-mannose:ATP), EC 2.7.1.7
   ATP + D-Mannose => ADP + H+ + D-Mannose 6-phosphate  (cytosol)

55. Sucrose hydrolyzing enzyme, EC 3.2.1.48
   H2O + Sucrose => D-Fructose + D-Glucose  (cytosol)
   Genes: WP_083383260.1

56. UDPglucose 4-epimerase, EC 5.1.3.2
   UDPglucose <=> UDPgalactose  (cytosol)
   Genes: WP_071441176.1 or WP_071441799.1 or WP_074022003.1

57. Uridine hydrolase, EC 3.2.2.3
   H2O + Uridine => D-Ribose + Uracil  (cytosol)
   Genes: WP_071442771.1

58. Amylomaltase (maltotriose), EC 2.4.1.25
   Maltose + Maltotriose => D-Glucose + Maltotetraose  (cytosol)
   Genes: WP_071442093.1

59. Amylomaltase (maltotetraose), EC 2.4.1.25
   Maltose + Maltotetraose => D-Glucose + Maltopentaose  (cytosol)
   Genes: WP_071442093.1

60. Amylomaltase (maltopentaose), EC 2.4.1.25
   Maltose + Maltopentaose => D-Glucose + Maltohexaose  (cytosol)
   Genes: WP_071442093.1

61. Amylomaltase (maltohexaose), EC 2.4.1.25
   Maltose + Maltohexaose => D-Glucose + Maltoheptaose  (cytosol)
   Genes: WP_071442093.1

62. Maltodextrin glucosidase (maltoheptaose), EC 3.2.1.20
   H2O + Maltoheptaose => D-Glucose + Maltohexaose  (cytosol)
   Genes: WP_071441779.1 or WP_083383260.1

63. Maltodextrin glucosidase (maltohexaose), EC 3.2.1.20
   H2O + Maltohexaose => D-Glucose + Maltopentaose  (cytosol)
   Genes: WP_071441779.1 or WP_083383260.1

64. Maltodextrin glucosidase (maltopentaose), EC 3.2.1.74
   H2O + Maltopentaose => D-Glucose + Maltotetraose  (cytosol)
   Genes: WP_071441779.1 or WP_083383260.1

65. Maltodextrin glucosidase (maltotetraose)
   H2O + Maltotetraose => D-Glucose + Maltotriose  (cytosol)
   Genes: WP_071441779.1 or WP_083383260.1

66. Maltodextrin glucosidase (maltotriose), EC 3.2.1.20
   H2O + Maltotriose => D-Glucose + Maltose  (cytosol)
   Genes: WP_071441779.1 or WP_083383260.1

67. Maltodextrin phosphorylase (maltopentaose), EC 2.4.1.1
   Maltopentaose + Phosphate <=> D-Glucose 1-phosphate + Maltotetraose  (cytosol)
   Genes: WP_071442403.1

68. Maltodextrin phosphorylase (maltohexaose), EC 2.4.1.1
   Maltohexaose + Phosphate <=> D-Glucose 1-phosphate + Maltopentaose  (cytosol)
   Genes: WP_071442403.1

69. Maltodextrin phosphorylase (maltoheptaose), EC 2.4.1.1
   Maltoheptaose + Phosphate <=> D-Glucose 1-phosphate + Maltohexaose  (cytosol)
   Genes: WP_071442403.1